Flaviflexus ciconiae H23T48
===========================

Carbohydrate-active enzymes of this genome, by CAZy family (locus or protein name [GenBank protein]).
Taxonomy ID: 2496867
Lineage: cellular organisms; Bacteria; Bacillati; Actinomycetota; Actinomycetes; Actinomycetales; Actinomycetaceae; Flaviflexus
Glycoside Hydrolases (GH) in 19 proteins; GlycosylTransferases (GT) in 27 proteins; Carbohydrate Esterases (CE) in 3 proteins; Carbohydrate-Binding Modules (CBM) in 6 proteins

GH3
  EJ997_00570 [AZQ76036.1]
GH4
  EJ997_00735 [AZQ76065.1]
GH13
  EJ997_02920 (TreY) [AZQ76448.1]
  EJ997_09900 [AZQ78237.1]
  EJ997_06840 (TreS) [AZQ77086.1]
  EJ997_06835 [AZQ78185.1]
  EJ997_11855 [AZQ78264.1]
  EJ997_06890 [AZQ77094.1]
GH18+CBM5+CBM5
  EJ997_09330 [AZQ77507.1]
GH33
  EJ997_01385 [AZQ76181.1]
GH77
  EJ997_06355 (MalQ) [AZQ77016.1]
GH171
  EJ997_00575 [AZQ76037.1]
GHnc
  EJ997_12150 [AZQ77978.1]
  EJ997_06690 [AZQ78179.1]
GT2
  EJ997_09325 [AZQ77506.1]
  EJ997_03475 [AZQ76546.1]
  EJ997_00240 [AZQ75985.1]
  EJ997_03185 [AZQ76492.1]
  EJ997_01125 [AZQ76136.1]
  EJ997_10440 [AZQ77697.1]
GT2+GT2
  EJ997_03195 [AZQ76494.1]
GT4
  EJ997_02625 (GlgA) [AZQ76399.1]
  EJ997_04855 (fragment) [AZQ76773.1]
  EJ997_04845 [AZQ76771.1]
  EJ997_12055 [AZQ77964.1]
  EJ997_00250 (fragment) [AZQ75987.1]
  EJ997_04035 [AZQ76634.1]
  EJ997_03155 [AZQ76486.1]
  EJ997_04875 [AZQ76777.1]
  EJ997_03150 [AZQ76485.1]
  EJ997_00245 (fragment) [AZQ75986.1]
  EJ997_06150 [AZQ76981.1]
  EJ997_02985 [AZQ76456.1]
GT28
  EJ997_01600 (MurG) [AZQ76221.1]
GT35
  EJ997_08095 (GlgP) [AZQ77297.1]
GT39
  EJ997_12125 [AZQ77974.1]
GT51
  EJ997_09415 [AZQ77522.1]
  EJ997_10570 [AZQ77718.1]
GT119
  EJ997_01595 [AZQ76220.1]
  EJ997_09730 [AZQ77572.1]
GTnc
  EJ997_00260 [AZQ75989.1]
CE7
  EJ997_00620 [AZQ76045.1]
CE9
  EJ997_07090 [AZQ77130.1]
CE14
  EJ997_12330 (McA) [AZQ78005.1]
CBM48+GH13
  EJ997_02915 (TreZ) [AZQ76447.1]
  EJ997_06810 (GlgX) [AZQ78183.1]
  EJ997_06845 (GlgB) [AZQ78186.1]
  EJ997_02925 (GlgX) [AZQ76449.1]
CBM50+CBM50+CBM50+CBM50+GH23
  EJ997_02425 [AZQ76365.1]